Osmoregulated periplasmic glucan (OPG) biosynthesis in Acidovorax soli

Class: Glycan metabolism. Proteins placed by automatic annotation (unreviewed entries).

Other members. Genes: HNP48_002582 (A0A7X0PDI3)
